UMP biosynthesis via salvage pathway in Gilliamella intestini

Class: Pyrimidine metabolism. Proteins placed by automatic annotation (unreviewed entries).

Sub-pathway: UMP from uracil
Step 1 of 1: uracil phosphoribosyltransferase (EC 2.4.2.9). Genes: upp (GA0061080_100316, A0A1C3Z4W0)
  UMP + diphosphate = 5-phospho-alpha-D-ribose 1-diphosphate + uracil [RHEA:13017]
